A KEGG organism pathway
Organism: Rhizobium tumorigenes (Prokaryotes > Bacteria > Alphaproteobacteria > Rhizobium)
The steps and any description are KEGG's general ones. This genome's genes are matched to them by orthology.

## Reactions
Cephalosporin C => Deacetylcephalosporin C. Cephalosporin C + H2O <=> Deacetylcephalosporin C + Acetate (R03062, EC 3.1.1.41). Catalysed by cephalosporin-C deacetylase: PR017_12440.
Penicillin => Penicilloic acid. Penicillin + H2O <=> Penicilloic acid (R06363, EC 3.5.2.6). Catalysed by beta-lactamase class A: bla (PR017_03280).

## Other genes on the map
PR017_18060: C45 family autoproteolytic acyltransferase/hydrolase [K19200]

The pathway described above: Penicillin and cephalosporin biosynthesis - Rhizobium tumorigenes
KEGG pathway rtu00311
Class: Metabolism > Biosynthesis of other secondary metabolites

Penicillins (Penams) and cephalosporins (cephems) are beta-lactam antibiotics containing 6-aminopenicillanate (6-APA) and 7-aminocephalosporanate (7-ACA) nuclei, respectively. 6-APA and 7-ACA are key intermediates for a variety of semisynthetic penicillin and cephalosporin derivatives. Penicillins are produced only by fungi, while cephalosporins (including cephamycins) are produced by fungi and bacteria. Both antibiotics are synthesized from L-2-aminoadipate, L-cysteine and L-valine through a common pathway. It starts with the condensation of these three amino acids by the non-ribosomal peptide synthetase to form the tripeptide delta-(L-2-aminoadipyl)-L-cysteinyl-D-valine (ACV). The linear ACV tripeptide is then converted to bicyclic isopenicillin N by isopenicillin N synthase, in which the beta-lactam ring is formed. Isopenicillin N is the branch point of penicillin and cephalosporin pathways.
